Organism: Aspergillus niger CBS 513.88. Proteins placed by automatic annotation (unreviewed entries).

Sub-pathway: (R,R)-butane-2,3-diol from pyruvate
Step 2 of 3: acetolactate decarboxylase (EC 4.1.1.5). Genes: An03g00490 (A2QFR6)
  (2S)-2-acetolactate + H(+) = (R)-acetoin + CO2 [RHEA:21580]

Pathway: (R,R)-butane-2,3-diol biosynthesis (polyol metabolism) in Aspergillus niger CBS 513.88.
